# Galactose metabolism - Stenotrophomonas rhizophila
KEGG pathway srh00052
Organism: Stenotrophomonas rhizophila (Prokaryotes > Bacteria > other Gammaproteobacteria > Stenotrophomonas)
Genes are placed on KEGG's reference pathway by orthology. The organism may not use every step.
Class: Metabolism > Carbohydrate metabolism

Reactions:
* D-Galactose <=> alpha-D-Galactose (R10619, EC 5.1.3.3). Catalysed by aldose 1-epimerase: BAY15_2017.
* 2-Dehydro-3-deoxy-D-galactonate => 2-Dehydro-3-deoxy-6-phospho-D-galactonate. ATP + 2-Dehydro-3-deoxy-D-galactonate <=> ADP + 2-Dehydro-3-deoxy-6-phospho-D-galactonate (R03387, EC 2.7.1.58). Catalysed by 2-dehydro-3-deoxygalactonokinase: BAY15_3165.
* D-Tagatose 6-phosphate <=> D-Tagatose 1,6-bisphosphate. D-Tagatose 6-phosphate + ATP <=> D-Tagatose 1,6-bisphosphate + ADP (R03236, EC 2.7.1.11). Catalysed by ATP-dependent phosphofructokinase / diphosphate-dependent phosphofructokinase: BAY15_3047.
* D-Tagatose 1,6-bisphosphate <=> Glycerone phosphate + D-Glyceraldehyde 3-phosphate (R01069, EC 4.1.2.40). Catalysed by D-tagatose-1,6-bisphosphate aldolase subunit GatZ/KbaZ: BAY15_3538.
* alpha-D-Glucose <=> alpha-D-Glucose 6-phosphate. ATP + alpha-D-Glucose <=> ADP + alpha-D-Glucose 6-phosphate (R01786, EC 2.7.1.2). Catalysed by glucokinase: BAY15_1593, BAY15_1758, BAY15_3178.
* Sucrose => D-Glucose + D-Fructose. Sucrose + H2O <=> D-Fructose + D-Glucose (R00801, EC 3.2.1.20). Catalysed by alpha-glucosidase: BAY15_1168, BAY15_1170, BAY15_3535.
* D-Glucose 1-phosphate <=> UDP-glucose. UTP + D-Glucose 1-phosphate <=> Diphosphate + UDP-glucose (R00289, EC 2.7.7.9). Catalysed by UTP--glucose-1-phosphate uridylyltransferase: BAY15_1703.
* D-Glucose 1-phosphate <=> alpha-D-Glucose 6-phosphate (R00959, EC 5.4.2.2). Catalysed by phosphomannomutase / phosphoglucomutase: BAY15_0499, BAY15_0721.
* D-Galactosamine 6-phosphate => D-Tagatose 6-phosphate. D-Galactosamine 6-phosphate + H2O <=> D-Tagatose 6-phosphate + Ammonia (R08365, EC 3.5.99.-). Catalysed by D-galactosamine 6-phosphate deaminase/isomerase: BAY15_3536.
